# Carbon fixation pathways in prokaryotes - Dellaglioa kimchii
KEGG pathway dki00720
Organism: Dellaglioa kimchii (Prokaryotes > Bacteria > Bacilli > Dellaglioa)
Genes are placed on KEGG's reference pathway by orthology. The organism may not use every step.
Only part of this genome's gene assignments is listed here.
Class: Metabolism > Energy metabolism

Reactions
  10-Formyltetrahydrofolate => 5,10-Methenyltetrahydrofolate. 5,10-Methenyltetrahydrofolate + H2O <=> 10-Formyltetrahydrofolate + H+ (R01655, EC 3.5.4.9). Catalysed by methylenetetrahydrofolate dehydrogenase (NADP+) / methenyltetrahydrofolate cyclohydrolase: folD (ACE83Q_02870).
  5,10-Methenyltetrahydrofolate => 5,10-Methylenetetrahydrofolate. 5,10-Methylenetetrahydrofolate + NADP+ <=> 5,10-Methenyltetrahydrofolate + NADPH (R01220, EC 1.5.1.5). Catalysed by methylenetetrahydrofolate dehydrogenase (NADP+) / methenyltetrahydrofolate cyclohydrolase: folD.
  Acetyl-CoA <=> Acetyl phosphate. Acetyl-CoA + Orthophosphate <=> CoA + Acetyl phosphate (R00230, EC 2.3.1.8). Catalysed by phosphate acetyltransferase: pta (ACE83Q_00730).

Modules complete in this genome
  Phosphate acetyltransferase-acetate kinase pathway, acetyl-CoA => acetate (M00579)
